Hexose metabolism in Steinernema glaseri

Class: Carbohydrate metabolism. Proteins placed by automatic annotation (unreviewed entries).

Member: hexokinase (EC 2.7.1.1); glucokinase (EC 2.7.1.2). Genes: A0A1I7ZJK5, A0A1I7ZJZ0
  D-glucose + ATP = D-glucose 6-phosphate + ADP + H(+) [RHEA:17825]
  a D-hexose + ATP = a D-hexose 6-phosphate + ADP + H(+) [RHEA:22740]
  D-fructose + ATP = D-fructose 6-phosphate + ADP + H(+) [RHEA:16125]
Member: hexokinase (EC 2.7.1.1); glucokinase (EC 2.7.1.2). Genes: A0A1I8A7H2
  D-glucose + ATP = D-glucose 6-phosphate + ADP + H(+) [RHEA:17825]
  a D-hexose + ATP = a D-hexose 6-phosphate + ADP + H(+) [RHEA:22740]
  D-fructose + ATP = D-fructose 6-phosphate + ADP + H(+) [RHEA:16125]
  D-mannose + ATP = D-mannose 6-phosphate + ADP + H(+) [RHEA:11028]
